Pyruvate fermentation in Shewanella benthica KT99

Class: Fermentation. Proteins placed by automatic annotation (unreviewed entries).

Sub-pathway: formate from pyruvate
Step 1 of 1: formate C-acetyltransferase (EC 2.3.1.54). Genes: KT99_14810 (A9ELH5)
  formate + acetyl-CoA = pyruvate + CoA [RHEA:11844]
